Organism: Fibrisoma montanum. Proteins placed by automatic annotation (unreviewed entries).

Sub-pathway: thiamine diphosphate from thiamine phosphate
Step 1 of 1: thiamine-phosphate kinase (EC 2.7.4.16). Genes: thiL (DYU11_05080, A0A418MJV0)
  thiamine phosphate + ATP = thiamine diphosphate + ADP [RHEA:15913]

Pathway: thiamine diphosphate biosynthesis (cofactor biosynthesis) in Fibrisoma montanum.
